Ether lipid biosynthesis in Fragilariopsis cylindrus CCMP1102

Class: Glycerolipid metabolism. Proteins placed by automatic annotation (unreviewed entries).

Member: alkylglycerone-phosphate synthase (EC 2.5.1.26). Genes: FRACYDRAFT_277073 (A0A1E7EWV9)
  a long chain fatty alcohol + a 1-acylglycerone 3-phosphate = a 1-O-alkylglycerone 3-phosphate + a long-chain fatty acid + H(+) [RHEA:36171]
